Upstream protein: Nek2l1
Organism: Rattus norvegicus (translated from human by orthology)
Modification: phosphorylation
Evidence: text mining, prediction, high-throughput screens or automatic expansion of pathway diagrams; not curated as such by hand; the effect may be indirect

Proteins and sites reported downstream:
1. Map2k7: Ser271 [PhosphoNetworks]